One subsystem of phaeogem Chordaria linearis, a genome-scale metabolic model of Chordaria linearis: 3 reactions and 5 genes.

1. glutamate formimidoyltransferase
   N-formimino-L-glutamate + a tetrahydrofolate => 5-formimidoyltetrahydrofolate + L-glutamate  (cytosol)
   Genes: C_linearis_contig3_7752_1

2. formimidoyltetrahydrofolate cyclodeaminase
   5-formimidoyltetrahydrofolate + 2 H+ <=> ammonium + a 5,10-methenyltetrahydrofolate  (cytosol)
   Genes: C_linearis_contig3_7752_1

3. 5,10-Methenyltetrahydrofolate 5-hydrolase(decyclizing)
   a 5,10-methenyltetrahydrofolate + H2O <=> an N10-formyltetrahydrofolate + H+  (cytosol)
   Genes: (C_linearis_contig36_9072_1) or (C_linearis_contig19_4618_1) or (C_linearis_contig53_12321_1) or (C_linearis_contig3_7539_1)

Genes: C_linearis_contig3_7752_1, C_linearis_contig36_9072_1, C_linearis_contig19_4618_1, C_linearis_contig53_12321_1, C_linearis_contig3_7539_1

Subsystem: L-histidine degradation III